XMP biosynthesis via salvage pathway in Bradyrhizobium nitroreducens

Class: Purine metabolism. Proteins placed by automatic annotation (unreviewed entries).

Sub-pathway: XMP from xanthine
Step 1 of 1: xanthine phosphoribosyltransferase (EC 2.4.2.22); hypoxanthine phosphoribosyltransferase (EC 2.4.2.8). Genes: gpt (TSA1_12805, A0A2M6UAK4)
  XMP + diphosphate = xanthine + 5-phospho-alpha-D-ribose 1-diphosphate [RHEA:10800]
  IMP + diphosphate = hypoxanthine + 5-phospho-alpha-D-ribose 1-diphosphate [RHEA:17973]
  GMP + diphosphate = guanine + 5-phospho-alpha-D-ribose 1-diphosphate [RHEA:25424]
